Organism: Calidithermus terrae. Proteins placed by automatic annotation (unreviewed entries).

Sub-pathway: sn-glycerol 3-phosphate from glycerol
Step 1 of 1: glycerol kinase (EC 2.7.1.30). Genes: glpK (Mterra_01501, A0A399ERJ4)
  glycerol + ATP = sn-glycerol 3-phosphate + ADP + H(+) [RHEA:21644]

Pathway: glycerol degradation via glycerol kinase pathway (polyol metabolism) in Calidithermus terrae.
